A KEGG organism pathway
Organism: Klebsiella oxytoca KONIH1 (Prokaryotes > Bacteria > Enterobacteria > Klebsiella)
Derived from the reference map by orthology, which does not show that the pathway is active here.

[Genes]
- KONIH1_11420: transcription-repair coupling factor [K03723; EC 5.6.2.4]
- KONIH1_25360: excinuclease ABC subunit A [K03701]
- KONIH1_01885: excinuclease ABC subunit A [K03701]
- KONIH1_08960: excinuclease ABC subunit B [K03702]
- uvrC (KONIH1_18735): excinuclease ABC subunit C [K03703]
- uvrD (KONIH1_01155): DNA-dependent helicase II [K03657; EC 5.6.2.4]
- KONIH1_03235: RNA helicase [K03657; EC 5.6.2.4]
- KONIH1_29490: helicase UvrD [K03657; EC 5.6.2.4]
- KONIH1_00005: DNA polymerase I [K02335; EC 2.7.7.7]
- ligA (KONIH1_21060): NAD-dependent DNA ligase LigA [K01972; EC 6.5.1.2]
- ligB (KONIH1_28525): NAD-dependent DNA ligase LigB [K01972; EC 6.5.1.2]

This pathway is Nucleotide excision repair - Klebsiella oxytoca KONIH1.
KEGG pathway kok03420
Class: Genetic Information Processing > Replication and repair
